Organism: Penicillium expansum. Proteins placed by automatic annotation (unreviewed entries).

Sub-pathway: L-tryptophan from chorismate
Step 4 of 5: indole-3-glycerol-phosphate synthase (EC 4.1.1.48); phosphoribosylanthranilate isomerase (EC 5.3.1.24); anthranilate synthase (EC 4.1.3.27). Genes: PEX2_060800 (A0A0A2IW26)
  1-(2-carboxyphenylamino)-1-deoxy-D-ribulose 5-phosphate + H(+) = (1S,2R)-1-C-(indol-3-yl)glycerol 3-phosphate + CO2 + H2O [RHEA:23476]
  N-(5-phospho-beta-D-ribosyl)anthranilate = 1-(2-carboxyphenylamino)-1-deoxy-D-ribulose 5-phosphate [RHEA:21540]
  chorismate + L-glutamine = anthranilate + pyruvate + L-glutamate + H(+) [RHEA:21732]
Step 5 of 5: tryptophan synthase (EC 4.2.1.20). Genes: PEX2_093650 (A0A0A2IV83), PEX2_083770 (A0A0A2JDV4)
  (1S,2R)-1-C-(indol-3-yl)glycerol 3-phosphate + L-serine = D-glyceraldehyde 3-phosphate + L-tryptophan + H2O [RHEA:10532]

Not placed at a step:
Other members. Genes: PEX2_104360 (A0A0A2J567)

Pathway: L-tryptophan biosynthesis (amino-acid biosynthesis) in Penicillium expansum.
